Organism: Setaria viridis
Source: MapMan bin assignment (PLAZA 5.0)

Genes assigned to this bin (2):
- LOC117844740 (uncharacterized LOC117844740)
- LOC117861531 (enhancer of polycomb-like protein 1)

MapMan bin: Chromatin organisation > post-translational histone modification > histone acetylation > NuA4 histone acetyltransferase complex > Piccolo module > component EPL1
Identifier: 12.3.1.1.1.1
Parent bin: Chromatin organisation > post-translational histone modification > histone acetylation > NuA4 histone acetyltransferase complex > Piccolo module
